# Butanoate metabolism - Yoonia rhodophyticola
KEGG pathway yrh00650
Organism: Yoonia rhodophyticola (Prokaryotes > Bacteria > Alphaproteobacteria > Yoonia)
The steps and any description are KEGG's general ones. This genome's genes are matched to them by orthology.
Only part of this genome's gene assignments is listed here.
Class: Metabolism > Carbohydrate metabolism

Reactions
- Acetyl-CoA <=> Acetoacetyl-CoA. 2 Acetyl-CoA <=> CoA + Acetoacetyl-CoA (R00238, EC 2.3.1.9). Catalysed by acetyl-CoA C-acetyltransferase: AABB31_10740.
- (S)-3-Hydroxy-3-methylglutaryl-CoA => Acetoacetate + Acetyl-CoA. (S)-3-Hydroxy-3-methylglutaryl-CoA <=> Acetyl-CoA + Acetoacetate (R01360, EC 4.1.3.4). Catalysed by hydroxymethylglutaryl-CoA lyase: AABB31_12510.
- Acetoacetyl-CoA <=> Acetoacetate. Acetoacetyl-CoA + Acetate <=> Acetoacetate + Acetyl-CoA (R01359, EC 2.8.3.8). Catalysed by acetate CoA/acetoacetate CoA-transferase alpha subunit: AABB31_00510.
- Succinate <=> Fumarate. Quinone + Succinate <=> Hydroquinone + Fumarate (R02164, EC 1.3.5.1). Catalysed by succinate dehydrogenase flavoprotein subunit: sdhA (AABB31_20725); succinate dehydrogenase cytochrome b subunit: sdhC (AABB31_20735); succinate dehydrogenase membrane anchor subunit: sdhD (AABB31_20730).
- Pyruvate => (S)-2-Acetolactate. (S)-2-Acetolactate + CO2 <=> 2 Pyruvate (R00226, EC 2.2.1.6). Catalysed by acetolactate synthase I/III small subunit: ilvN (AABB31_13755).
- Butanoyl-CoA <=> Butanoic acid. Butanoyl-CoA + Acetate <=> Butanoic acid + Acetyl-CoA (R01179, EC 2.8.3.8). Catalysed by acetate CoA/acetoacetate CoA-transferase alpha subunit: AABB31_00510.
- Crotonoyl-CoA <=> (S)-3-Hydroxybutanoyl-CoA. (S)-3-Hydroxybutanoyl-CoA <=> Crotonoyl-CoA + H2O (R03026, EC 4.2.1.17). Catalysed by 3-hydroxyacyl-CoA dehydrogenase / enoyl-CoA hydratase / 3-hydroxybutyryl-CoA epimerase: AABB31_10730.
- (S)-3-Hydroxybutanoyl-CoA <=> Acetoacetyl-CoA. (S)-3-Hydroxybutanoyl-CoA + NAD+ <=> Acetoacetyl-CoA + NADH + H+ (R01975, EC 1.1.1.35). Catalysed by 3-hydroxyacyl-CoA dehydrogenase / enoyl-CoA hydratase / 3-hydroxybutyryl-CoA epimerase: AABB31_10730.
- (S)-3-Hydroxybutanoyl-CoA <=> (R)-3-Hydroxybutanoyl-CoA (R03276, EC 5.1.2.3). Catalysed by 3-hydroxyacyl-CoA dehydrogenase / enoyl-CoA hydratase / 3-hydroxybutyryl-CoA epimerase: AABB31_10730.
- Poly-beta-hydroxybutyrate <=> (R)-3-((R)-3-Hydroxybutanoyloxy)butanoate. Poly-beta-hydroxybutyrate + H2O <=> Poly[(R)-3-hydroxybutanoate]x + (R)-3-((R)-3-Hydroxybutanoyloxy)butanoate (R05118, EC 3.1.1.75). Catalysed by poly(3-hydroxybutyrate) depolymerase: phaZ (AABB31_11830).
